Arginine biosynthesis - Bacillus tequilensis
KEGG pathway bteq00220
Organism: Bacillus tequilensis (Prokaryotes > Bacteria > Bacilli > Bacillus)
Projected from a reference pathway through KEGG orthologs, so not all of it need apply to this organism.
Class: Metabolism > Amino acid metabolism

Ornithine biosynthesis, glutamate => ornithine (module M00028, complete in this genome)
1. L-Glutamate => N-Acetyl-L-glutamate. Acetyl-CoA + L-Glutamate <=> CoA + N-Acetyl-L-glutamate (R00259, EC 2.3.1.1). Catalysed by glutamate N-acetyltransferase / amino-acid N-acetyltransferase: argJ (G4P54_05895); N-acetylglutamate synthase: G4P54_10960.
2. N-Acetyl-L-glutamate => N-Acetyl-L-glutamate 5-phosphate. ATP + N-Acetyl-L-glutamate <=> ADP + N-Acetyl-L-glutamate 5-phosphate (R02649, EC 2.7.2.8). Catalysed by acetylglutamate kinase: argB (G4P54_05900).
3. N-Acetyl-L-glutamate 5-phosphate => N-Acetyl-L-glutamate 5-semialdehyde. N-Acetyl-L-glutamate 5-semialdehyde + Orthophosphate + NADP+ <=> N-Acetyl-L-glutamate 5-phosphate + NADPH + H+ (R03443, EC 1.2.1.38). Catalysed by N-acetyl-gamma-glutamyl-phosphate reductase: G4P54_05890.
4. N-Acetyl-L-glutamate 5-semialdehyde => N-Acetylornithine. N-Acetylornithine + 2-Oxoglutarate <=> N-Acetyl-L-glutamate 5-semialdehyde + L-Glutamate (R02283, EC 2.6.1.11). Catalysed by acetylornithine/N-succinyldiaminopimelate aminotransferase: G4P54_05905.
5. N-Acetylornithine => L-Ornithine. N-Acetylornithine + H2O <=> Acetate + L-Ornithine (R00669, EC 3.5.1.16). Catalysed by acetylornithine deacetylase: G4P54_11310. Alternatively: N-Acetylornithine + L-Glutamate <=> L-Ornithine + N-Acetyl-L-glutamate (R02282, EC 2.3.1.35). Catalysed by glutamate N-acetyltransferase / amino-acid N-acetyltransferase: argJ.

Arginine biosynthesis, ornithine => arginine (module M00844, complete in this genome)
1. Carbamoyl phosphate + L-Ornithine => L-Citrulline. Carbamoyl phosphate + L-Ornithine <=> Orthophosphate + L-Citrulline (R01398, EC 2.1.3.3). Catalysed by ornithine carbamoyltransferase: argF (G4P54_05920).
2. L-Citrulline + L-Aspartate => N-(L-Arginino)succinate. ATP + L-Citrulline + L-Aspartate <=> AMP + Diphosphate + N-(L-Arginino)succinate (R01954, EC 6.3.4.5). Catalysed by argininosuccinate synthase: G4P54_15005.
3. N-(L-Arginino)succinate => L-Arginine + Fumarate. N-(L-Arginino)succinate <=> Fumarate + L-Arginine (R01086, EC 4.3.2.1). Catalysed by argininosuccinate lyase: argH (G4P54_15000).

Ornithine-ammonia cycle (module M00978, partly present)
1. Ammonia => L-Glutamine. ATP + L-Glutamate + Ammonia <=> ADP + Orthophosphate + L-Glutamine (R00253, EC 6.3.1.2). Catalysed by glutamine synthetase: glnA (G4P54_10000).
2. L-Glutamine => Carbamoyl phosphate. 2 ATP + L-Glutamine + HCO3- + H2O <=> 2 ADP + Orthophosphate + L-Glutamate + Carbamoyl phosphate (R00575, EC 6.3.5.5). Catalysed by carbamoyl-phosphate synthase large subunit: G4P54_05915, carB (G4P54_08115); carbamoyl-phosphate synthase small subunit: G4P54_05910, carA (G4P54_08110).
3. Carbamoyl phosphate => L-Citrulline. Reaction R01398 (argF), as in step 1 of module M00844.
4. L-Citrulline => N-(L-Arginino)succinate. Reaction R01954 (G4P54_15005), as in step 2 of module M00844.
5. N-(L-Arginino)succinate => L-Arginine. Reaction R01086 (argH), as in step 3 of module M00844.
6. L-Arginine => CO2 + Ammonia. Reaction R13308. No gene is listed for this step.

Further reactions
N-Acetyl-L-citrulline => L-Citrulline. N-Acetyl-L-citrulline + H2O <=> Acetate + L-Citrulline (R09107, EC 3.5.1.16). Catalysed by acetylornithine deacetylase: G4P54_11310.
L-Arginine => L-Ornithine + Urea. L-Arginine + H2O <=> L-Ornithine + Urea (R00551, EC 3.5.3.1). Catalysed by arginase: rocF (G4P54_20615).
L-Glutamate <=> Ammonia. L-Glutamate + NAD+ + H2O <=> 2-Oxoglutarate + Ammonia + NADH + H+ (R00243, EC 1.4.1.2). Catalysed by glutamate dehydrogenase: gudB (G4P54_12030).
L-Arginine <=> L-Citrulline. 2 L-Arginine + 3 Reduced flavodoxin + 4 Oxygen <=> 2 L-Citrulline + 2 Nitric oxide + 3 Oxidized flavodoxin + 4 H2O (R11711, EC 1.14.14.47). Catalysed by nitric-oxide synthase, bacterial: G4P54_04000.
L-Glutamine => Ammonia. L-Glutamine + H2O <=> L-Glutamate + Ammonia (R00256, EC 3.5.1.2, 6.3.5.5). Catalysed by glutaminase: G4P54_01435, glsA (G4P54_07770); carbamoyl-phosphate synthase large subunit: G4P54_05915, carB; carbamoyl-phosphate synthase small subunit: G4P54_05910, carA; phosphoribosylformylglycinamidine synthase subunit PurQ / glutaminase: purQ (G4P54_03515).
Urea => Ammonia + HCO3-. Urea + 2 H2O <=> HCO3- + 2 Ammonia (R13420, EC 3.5.1.5). Catalysed by urease subunit alpha: ureC (G4P54_18870); urease subunit beta: ureB (G4P54_18875); urease subunit gamma: ureA (G4P54_18880).
2-Oxoglutarate => L-Glutamate. L-Aspartate + 2-Oxoglutarate <=> Oxaloacetate + L-Glutamate (R00355, EC 2.6.1.1). Catalysed by aspartate aminotransferase: aspB (G4P54_11725); aspartate aminotransferase: G4P54_05095.

Compounds on the reference map, across all species
CO2; Ammonia; L-Glutamate; 2-Oxoglutarate; L-Aspartate; L-Arginine; L-Glutamine; L-Ornithine; Urea; Fumarate; Carbamoyl phosphate; L-Citrulline; N-Acetylornithine; N-Acetyl-L-glutamate; Urea-1-carboxylate; N-Acetyl-L-glutamate 5-semialdehyde; N-(L-Arginino)succinate; N-Acetyl-L-glutamate 5-phosphate; N-Acetyl-L-citrulline; LysW-L-glutamate; LysW-L-glutamyl 5-phosphate; LysW-L-glutamate 5-semialdehyde; LysW-L-ornithine

Modules complete in this genome
Ornithine biosynthesis, glutamate => ornithine (M00028)
Arginine biosynthesis, ornithine => arginine (M00844)

Related pathways
Citrate cycle (TCA cycle); Pyrimidine metabolism; Alanine, aspartate and glutamate metabolism; Arginine and proline metabolism; D-Amino acid metabolism; Nitrogen metabolism
